Clusters of the STRING functional association network
Organism: Bermanella marisrubri

Mostly uncharacterized, incl. ATP-grasp fold, and Putative ATP-dependent zinc protease: EAT11478.1 (Hypothetical protein); EAT11479.1 (Bile acid:sodium symporter); EAT11480.1 (COG1047 FKBP-type peptidyl-prolyl cis-trans isomerases 2); EAT11832.1 (ADA regulatory protein); EAT11834.1 (COG4067 Uncharacterized protein conserved in archaea); EAT11835.1 (Hypothetical protein); EAT11836.1 (Succinylglutamate desuccinylase/aspartoacylase); rimK (COG0189 Glutathione synthase/Ribosomal protein S6 modification enzyme ); EAT11838.1 (COG4420 Predicted membrane protein); EAT11839.1 (Putative transcriptional regulator, LysR family protein); EAT11734.1 (Amidotransferase); EAT11735.1 (COG3235 Predicted membrane protein); RimI (Acetyltransferase, GNAT family protein); EAT11737.1 (Hypothetical protein); EAT11739.1 (Hypothetical protein); EAT11740.1 (Hypothetical protein); EAT11741.1 (Hypothetical protein); EAT12603.1 (Hypothetical protein); EAT12604.1 (Hypothetical protein); EAT12605.1 (DSBA oxidoreductase); EAT12606.1 (2-polyprenyl-3-methyl-5-hydroxy-6-metoxy-1, 4-benzoquinol methylase); EAT13861.1 (Hypothetical protein); EAT13862.1 (Putative regulatory protein); EAT13863.1 (Hypothetical protein); EAT13864.1 (Hypothetical protein); EAT11021.1 (Hypothetical protein); EAT11022.1 (Hypothetical protein); EAT11023.1 (Bicyclomycin resistance protein); EAT12256.1 (Hypothetical protein); EAT12257.1 (Hypothetical protein); EAT12258.1 (ATP-dependent Zn protease); EAT12259.1 (Hypothetical protein); EAT12260.1 (Glutathione synthase/Ribosomal protein S6 modification enzyme (glutami); EAT12433.1 (Hypothetical protein)
Mixed, incl. ATP-grasp fold, RimK-type, and Putative ATP-dependent zinc protease: EAT11478.1 (Hypothetical protein); EAT11479.1 (Bile acid:sodium symporter); EAT11480.1 (COG1047 FKBP-type peptidyl-prolyl cis-trans isomerases 2); EAT11832.1 (ADA regulatory protein); EAT11834.1 (COG4067 Uncharacterized protein conserved in archaea); EAT11835.1 (Hypothetical protein); EAT11836.1 (Succinylglutamate desuccinylase/aspartoacylase); rimK (COG0189 Glutathione synthase/Ribosomal protein S6 modification enzyme ); EAT11838.1 (COG4420 Predicted membrane protein); EAT11839.1 (Putative transcriptional regulator, LysR family protein); EAT12256.1 (Hypothetical protein); EAT12257.1 (Hypothetical protein); EAT12258.1 (ATP-dependent Zn protease); EAT12259.1 (Hypothetical protein); EAT12260.1 (Glutathione synthase/Ribosomal protein S6 modification enzyme (glutami); EAT12433.1 (Hypothetical protein)
Mixed, incl. ATP-grasp fold, RimK-type, and Putative ATP-dependent zinc protease: EAT11478.1 (Hypothetical protein); EAT11479.1 (Bile acid:sodium symporter); EAT11480.1 (COG1047 FKBP-type peptidyl-prolyl cis-trans isomerases 2); EAT11832.1 (ADA regulatory protein); EAT11834.1 (COG4067 Uncharacterized protein conserved in archaea); EAT11835.1 (Hypothetical protein); EAT11836.1 (Succinylglutamate desuccinylase/aspartoacylase); rimK (COG0189 Glutathione synthase/Ribosomal protein S6 modification enzyme ); EAT11838.1 (COG4420 Predicted membrane protein); EAT11839.1 (Putative transcriptional regulator, LysR family protein)
Mixed, incl. ATP-grasp fold, RimK-type, and Putative ATP-dependent zinc protease: EAT11832.1 (ADA regulatory protein); EAT11834.1 (COG4067 Uncharacterized protein conserved in archaea); EAT11835.1 (Hypothetical protein); EAT11836.1 (Succinylglutamate desuccinylase/aspartoacylase); rimK (COG0189 Glutathione synthase/Ribosomal protein S6 modification enzyme )
Mixed, incl. Putative ATP-dependent zinc protease, and Post-translational protein modification: EAT12256.1 (Hypothetical protein); EAT12257.1 (Hypothetical protein); EAT12258.1 (ATP-dependent Zn protease); EAT12259.1 (Hypothetical protein); EAT12260.1 (Glutathione synthase/Ribosomal protein S6 modification enzyme (glutami)
Mostly uncharacterized, incl. Protein acylation, and Glutathione peroxidase activity: EAT11734.1 (Amidotransferase); EAT11735.1 (COG3235 Predicted membrane protein); RimI (Acetyltransferase, GNAT family protein); EAT11737.1 (Hypothetical protein); EAT11739.1 (Hypothetical protein); EAT11740.1 (Hypothetical protein); EAT11741.1 (Hypothetical protein); EAT12603.1 (Hypothetical protein); EAT12604.1 (Hypothetical protein); EAT12605.1 (DSBA oxidoreductase); EAT12606.1 (2-polyprenyl-3-methyl-5-hydroxy-6-metoxy-1, 4-benzoquinol methylase); EAT13861.1 (Hypothetical protein); EAT13862.1 (Putative regulatory protein); EAT13863.1 (Hypothetical protein); EAT13864.1 (Hypothetical protein)
Mixed, incl. Glutathione peroxidase activity, and HTH domain AraC-type, conserved site: EAT12603.1 (Hypothetical protein); EAT12604.1 (Hypothetical protein); EAT12605.1 (DSBA oxidoreductase); EAT12606.1 (2-polyprenyl-3-methyl-5-hydroxy-6-metoxy-1, 4-benzoquinol methylase); EAT13861.1 (Hypothetical protein); EAT13862.1 (Putative regulatory protein); EAT13863.1 (Hypothetical protein); EAT13864.1 (Hypothetical protein)
Mixed, incl. Protein acylation, and Glutamine amidotransferase class-I: EAT11734.1 (Amidotransferase); EAT11735.1 (COG3235 Predicted membrane protein); RimI (Acetyltransferase, GNAT family protein); EAT11737.1 (Hypothetical protein); EAT11739.1 (Hypothetical protein); EAT11740.1 (Hypothetical protein); EAT11741.1 (Hypothetical protein)
Mixed, incl. Negative regulation of single-species biofilm formation, and Mechanosensitive ion channel activity: EAT13553.1 (Mechanosensitive ion channel family protein); EAT12335.1 (Hypothetical protein); EAT12336.1 (COG0845 Membrane-fusion protein); EAT12337.1 (Hypothetical protein); EAT12338.1 (Hypothetical protein); EAT12339.1 (COG2095 Multiple antibiotic transporter)
Mixed, incl. Elp3/MiaA/NifB-like, radical SAM core domain, and NAD kinase: EAT11528.1 (Hypothetical protein); EAT10826.1 (COG3816 Uncharacterized protein conserved in bacteria); EAT10827.1 (Radical SAM domain protein); EAT13645.1 (COG1092 Predicted SAM-dependent methyltransferases); EAT13646.1 (Erythronate-4-phosphate dehydrogenase); EAT13836.1 (Hypothetical protein); EAT13837.1 (Hypothetical protein); EAT11996.1 (Hypothetical protein); EAT11997.1 (Hypothetical protein); EAT11998.1 (Hypothetical protein); EAT11999.1 (COG3210 Large exoproteins involved in heme utilization or adhesion); EAT12000.1 (Hypothetical protein); EAT12947.1 (Hypothetical protein)
Mixed, incl. Elp3/MiaA/NifB-like, radical SAM core domain, and Heme binding: EAT11528.1 (Hypothetical protein); EAT10826.1 (COG3816 Uncharacterized protein conserved in bacteria); EAT10827.1 (Radical SAM domain protein); EAT11996.1 (Hypothetical protein); EAT11997.1 (Hypothetical protein); EAT11998.1 (Hypothetical protein); EAT11999.1 (COG3210 Large exoproteins involved in heme utilization or adhesion); EAT12000.1 (Hypothetical protein)
Mixed, incl. NAD kinase, and S-adenosylmethionine-dependent methyltransferase: EAT13645.1 (COG1092 Predicted SAM-dependent methyltransferases); EAT13646.1 (Erythronate-4-phosphate dehydrogenase); EAT13836.1 (Hypothetical protein); EAT13837.1 (Hypothetical protein); EAT12947.1 (Hypothetical protein)
Mostly uncharacterized, incl. Peptidase S51, and AsnC-type HTH domain: EAT13209.1 (Probable transmembrane protein); EAT13210.1 (COG1942 Uncharacterized protein, 4-oxalocrotonate tautomerase homolog); EAT13433.1 (Hypothetical protein); EAT13434.1 (Hypothetical protein); EAT13435.1 (Hypothetical protein); EAT13436.1 (Hypothetical protein); YfcC (COG1288 Predicted membrane protein); EAT10817.1 (Isoaspartyl dipeptidase); EAT10818.1 (Hypothetical protein); EAT10819.1 (Transcriptional regulator, AsnC family protein); EAT10820.1 (Cyanophycinase and related exopeptidase-like protein); EAT12056.1 (Lipoprotein, putative); EAT12196.1 (COG2931 RTX toxins and related Ca2+-binding proteins); EAT11460.1 (Putative transcriptional regulator, AsnC family protein); EAT12501.1 (Uncharacterized secreted protein, containing cell adhesion domain); EAT12502.1 (Hypothetical protein); EAT12503.1 (COG0454 Histone acetyltransferase HPA2 and related acetyltransferases); EAT12504.1 (Hypothetical protein); EAT11261.1 (COG0534 Na+-driven multidrug efflux pump); EAT11262.1 (Hypothetical protein); EAT13560.1 (Hypothetical protein); EAT13561.1 (COG0501 Zn-dependent protease with chaperone function); EAT13562.1 (COG1522 Transcriptional regulators); EAT13978.1 (Hypothetical protein); EAT13979.1 (Hypothetical protein); EAT11985.1 (COG0785 Cytochrome c biogenesis protein); EAT11986.1 (Hypothetical protein); EAT11987.1 (Hypothetical protein); EAT11313.1 (COG1764 Predicted redox protein, regulator of disulfide bond formation); EAT11314.1 (Metallo-beta-lactamase family protein); EAT11315.1 (COG3530 Uncharacterized protein conserved in bacteria); EAT11316.1 (Putative orphan protein); EAT12748.1 (Hypothetical protein); EAT12749.1 (Hypothetical protein); EAT12750.1 (Efflux pump component MtrF); EAT12751.1 (Hypothetical protein); EAT12752.1 (Hypothetical protein); EAT12753.1 (Hypothetical protein); EAT12754.1 (Hypothetical protein); EAT11920.1 (Elongation factor EF-2); EAT11921.1 (Hypothetical protein)
Mostly uncharacterized, incl. Peptidase S51, and AsnC-type HTH domain: EAT13209.1 (Probable transmembrane protein); EAT13210.1 (COG1942 Uncharacterized protein, 4-oxalocrotonate tautomerase homolog); EAT13433.1 (Hypothetical protein); EAT13434.1 (Hypothetical protein); EAT13435.1 (Hypothetical protein); EAT13436.1 (Hypothetical protein); YfcC (COG1288 Predicted membrane protein); EAT10817.1 (Isoaspartyl dipeptidase); EAT10818.1 (Hypothetical protein); EAT10819.1 (Transcriptional regulator, AsnC family protein); EAT10820.1 (Cyanophycinase and related exopeptidase-like protein); EAT12056.1 (Lipoprotein, putative); EAT12196.1 (COG2931 RTX toxins and related Ca2+-binding proteins); EAT11460.1 (Putative transcriptional regulator, AsnC family protein); EAT12501.1 (Uncharacterized secreted protein, containing cell adhesion domain); EAT12502.1 (Hypothetical protein); EAT12503.1 (COG0454 Histone acetyltransferase HPA2 and related acetyltransferases); EAT12504.1 (Hypothetical protein); EAT11261.1 (COG0534 Na+-driven multidrug efflux pump); EAT11262.1 (Hypothetical protein); EAT13560.1 (Hypothetical protein); EAT13561.1 (COG0501 Zn-dependent protease with chaperone function); EAT13562.1 (COG1522 Transcriptional regulators); EAT13978.1 (Hypothetical protein); EAT13979.1 (Hypothetical protein); EAT11985.1 (COG0785 Cytochrome c biogenesis protein); EAT11986.1 (Hypothetical protein); EAT11987.1 (Hypothetical protein); EAT12748.1 (Hypothetical protein); EAT12749.1 (Hypothetical protein); EAT12750.1 (Efflux pump component MtrF); EAT12751.1 (Hypothetical protein); EAT12752.1 (Hypothetical protein); EAT12753.1 (Hypothetical protein); EAT12754.1 (Hypothetical protein)
Mostly uncharacterized, incl. Transglutaminase-like superfamily, and MatE: EAT13209.1 (Probable transmembrane protein); EAT13210.1 (COG1942 Uncharacterized protein, 4-oxalocrotonate tautomerase homolog); EAT13433.1 (Hypothetical protein); EAT13434.1 (Hypothetical protein); EAT13435.1 (Hypothetical protein); EAT13436.1 (Hypothetical protein); EAT12056.1 (Lipoprotein, putative); EAT12501.1 (Uncharacterized secreted protein, containing cell adhesion domain); EAT12502.1 (Hypothetical protein); EAT12503.1 (COG0454 Histone acetyltransferase HPA2 and related acetyltransferases); EAT12504.1 (Hypothetical protein); EAT11261.1 (COG0534 Na+-driven multidrug efflux pump); EAT11262.1 (Hypothetical protein); EAT13978.1 (Hypothetical protein); EAT13979.1 (Hypothetical protein); EAT11985.1 (COG0785 Cytochrome c biogenesis protein); EAT11986.1 (Hypothetical protein); EAT11987.1 (Hypothetical protein)
Mixed, incl. Transglutaminase-like superfamily, and Acetyltransferase (GNAT) domain: EAT13433.1 (Hypothetical protein); EAT13434.1 (Hypothetical protein); EAT13435.1 (Hypothetical protein); EAT13436.1 (Hypothetical protein); EAT12056.1 (Lipoprotein, putative); EAT12501.1 (Uncharacterized secreted protein, containing cell adhesion domain); EAT12502.1 (Hypothetical protein); EAT12503.1 (COG0454 Histone acetyltransferase HPA2 and related acetyltransferases); EAT12504.1 (Hypothetical protein); EAT13978.1 (Hypothetical protein); EAT13979.1 (Hypothetical protein)
Mixed, incl. Acetyltransferase (GNAT) domain, and Transglutaminase-like superfamily: EAT12056.1 (Lipoprotein, putative); EAT12501.1 (Uncharacterized secreted protein, containing cell adhesion domain); EAT12502.1 (Hypothetical protein); EAT12503.1 (COG0454 Histone acetyltransferase HPA2 and related acetyltransferases); EAT12504.1 (Hypothetical protein)
Oxidoreductase activity, acting on a sulfur group of donors, disulfide as acceptor, and Chloride channel, core: EAT11767.1 (COG0695 Glutaredoxin and related proteins); msrA (Peptide methionine sulfoxide reductase); EAT11181.1 (FAD-dependent oxidoreductase); msrB (Methionine sulfoxide reductase B); EAT12889.1 (Chloride channel, putative)
Mixed, incl. Fermentation, and Terpene metabolic process: EAT13209.1 (Probable transmembrane protein); EAT13210.1 (COG1942 Uncharacterized protein, 4-oxalocrotonate tautomerase homolog); EAT11985.1 (COG0785 Cytochrome c biogenesis protein); EAT11986.1 (Hypothetical protein); EAT11987.1 (Hypothetical protein)
Mixed, incl. Peptidase S51, and AsnC-type HTH domain: YfcC (COG1288 Predicted membrane protein); EAT10817.1 (Isoaspartyl dipeptidase); EAT10818.1 (Hypothetical protein); EAT10819.1 (Transcriptional regulator, AsnC family protein); EAT10820.1 (Cyanophycinase and related exopeptidase-like protein); EAT12196.1 (COG2931 RTX toxins and related Ca2+-binding proteins); EAT11460.1 (Putative transcriptional regulator, AsnC family protein); EAT13560.1 (Hypothetical protein); EAT13561.1 (COG0501 Zn-dependent protease with chaperone function); EAT13562.1 (COG1522 Transcriptional regulators); EAT12748.1 (Hypothetical protein); EAT12749.1 (Hypothetical protein); EAT12750.1 (Efflux pump component MtrF); EAT12751.1 (Hypothetical protein); EAT12752.1 (Hypothetical protein); EAT12753.1 (Hypothetical protein); EAT12754.1 (Hypothetical protein)
Peptidase S51, and AsnC-type HTH domain: YfcC (COG1288 Predicted membrane protein); EAT10817.1 (Isoaspartyl dipeptidase); EAT10818.1 (Hypothetical protein); EAT10819.1 (Transcriptional regulator, AsnC family protein); EAT10820.1 (Cyanophycinase and related exopeptidase-like protein); EAT12196.1 (COG2931 RTX toxins and related Ca2+-binding proteins); EAT11460.1 (Putative transcriptional regulator, AsnC family protein); EAT13560.1 (Hypothetical protein); EAT13561.1 (COG0501 Zn-dependent protease with chaperone function); EAT13562.1 (COG1522 Transcriptional regulators)
Peptidase S51, and Omega peptidase activity: YfcC (COG1288 Predicted membrane protein); EAT10817.1 (Isoaspartyl dipeptidase); EAT10818.1 (Hypothetical protein); EAT10820.1 (Cyanophycinase and related exopeptidase-like protein); EAT12196.1 (COG2931 RTX toxins and related Ca2+-binding proteins)
Mixed, incl. CBS domain, and Oligopeptide transport: EAT12749.1 (Hypothetical protein); EAT12750.1 (Efflux pump component MtrF); EAT12751.1 (Hypothetical protein); EAT12752.1 (Hypothetical protein); EAT12753.1 (Hypothetical protein); EAT12754.1 (Hypothetical protein)
Mixed, incl. OsmC/Ohr family, and Rhodanese Homology Domain: EAT11313.1 (COG1764 Predicted redox protein, regulator of disulfide bond formation); EAT11314.1 (Metallo-beta-lactamase family protein); EAT11315.1 (COG3530 Uncharacterized protein conserved in bacteria); EAT11316.1 (Putative orphan protein); EAT11920.1 (Elongation factor EF-2); EAT11921.1 (Hypothetical protein)
Mixed, incl. Glycerophospholipid metabolism, and Protein of unknown function DUF1499: EAT13294.1 (Hypothetical protein); EAT13295.1 (COG4446 Uncharacterized protein conserved in bacteria); EAT13297.1 (COG0584 Glycerophosphoryl diester phosphodiesterase); EAT13298.1 (Hypothetical protein); EAT13299.1 (Hypothetical protein); YaaA (COG3022 Uncharacterized protein conserved in bacteria); EAT13301.1 (Hypothetical protein); EAT13302.1 (COG3821 Predicted membrane protein); EAT12595.1 (Hypothetical protein); EAT12596.1 (Hypothetical protein); EAT12597.1 (Killer protein, putative); EAT12598.1 (Hypothetical protein); EAT12671.1 (HTH-type transcriptional regulator eutR); EAT12672.1 (COG4303 Ethanolamine ammonia-lyase, large subunit); EutC (COG4302 Ethanolamine ammonia-lyase, small subunit); EAT12674.1 (Ammonium transporter family protein); EAT12675.1 (Hypothetical protein); EAT12705.1 (Hypothetical protein); EAT12706.1 (Hypothetical protein); EAT12707.1 (Hypothetical protein); EAT11866.1 (Fic family protein); EAT11867.1 (Hypothetical protein)
Mixed, incl. Glycerophospholipid metabolism, and Protein of unknown function DUF1499: EAT13294.1 (Hypothetical protein); EAT13295.1 (COG4446 Uncharacterized protein conserved in bacteria); EAT13297.1 (COG0584 Glycerophosphoryl diester phosphodiesterase); EAT13298.1 (Hypothetical protein); EAT13299.1 (Hypothetical protein); YaaA (COG3022 Uncharacterized protein conserved in bacteria); EAT13301.1 (Hypothetical protein); EAT13302.1 (COG3821 Predicted membrane protein); EAT12671.1 (HTH-type transcriptional regulator eutR); EAT12672.1 (COG4303 Ethanolamine ammonia-lyase, large subunit); EutC (COG4302 Ethanolamine ammonia-lyase, small subunit); EAT12674.1 (Ammonium transporter family protein); EAT12675.1 (Hypothetical protein); EAT12705.1 (Hypothetical protein); EAT12706.1 (Hypothetical protein); EAT12707.1 (Hypothetical protein)
Bacterial microcompartment, and Glycerophosphodiester phosphodiesterase domain: EAT13297.1 (COG0584 Glycerophosphoryl diester phosphodiesterase); EAT12671.1 (HTH-type transcriptional regulator eutR); EAT12672.1 (COG4303 Ethanolamine ammonia-lyase, large subunit); EutC (COG4302 Ethanolamine ammonia-lyase, small subunit); EAT12707.1 (Hypothetical protein)
Mixed, incl. Protein of unknown function DUF1499, and Response to oxygen-containing compound: EAT13294.1 (Hypothetical protein); EAT13295.1 (COG4446 Uncharacterized protein conserved in bacteria); EAT13298.1 (Hypothetical protein); EAT13299.1 (Hypothetical protein); YaaA (COG3022 Uncharacterized protein conserved in bacteria); EAT13301.1 (Hypothetical protein); EAT13302.1 (COG3821 Predicted membrane protein)
Mixed, incl. Helix-turn-helix XRE-family like proteins, and Toxin-antitoxin system, RelE/ParE toxin domain superfamily: EAT12595.1 (Hypothetical protein); EAT12596.1 (Hypothetical protein); EAT12597.1 (Killer protein, putative); EAT12598.1 (Hypothetical protein); EAT11866.1 (Fic family protein); EAT11867.1 (Hypothetical protein)
Mixed, incl. Secretion by cell, and Sulfur compound transport: EAT13247.1 (Hypothetical protein); EAT13248.1 (Probable adhesin); EAT13249.1 (Hemolysin activator protein, HlyB family, putative); EAT13251.1 (Hypothetical protein); EAT13252.1 (Hypothetical protein); EAT13253.1 (Hypothetical protein); EAT13254.1 (Hypothetical protein); TssI (COG3501 Uncharacterized protein conserved in bacteria); EAT13256.1 (Hypothetical protein); EAT13257.1 (Hypothetical protein); EAT13258.1 (Hypothetical protein); EAT13259.1 (Pentapeptide repeat family protein); TssG (COG3520 Uncharacterized protein conserved in bacteria); TssF (COG3519 Uncharacterized protein conserved in bacteria); EAT13262.1 (Hypothetical protein); Hcp (Hcp protein); TssC (COG3516 Uncharacterized protein conserved in bacteria); EAT13265.1 (COG3523 Uncharacterized protein conserved in bacteria); EAT13266.1 (COG3455 Uncharacterized protein conserved in bacteria); TssK (COG3522 Uncharacterized protein conserved in bacteria); TssJ (Lipoprotein, putative); EAT13269.1 (COG3157 Hemolysin-coregulated protein (uncharacterized)); TssC-2 (COG3517 Uncharacterized protein conserved in bacteria); TssB (COG3516 Uncharacterized protein conserved in bacteria); TssA (COG3515 Uncharacterized protein conserved in bacteria); EAT11377.1 (COG1271 Cytochrome bd-type quinol oxidase, subunit 1); CydB (Ubiquinol oxidase subunit II, cyanide insensitive); CydD (ABC transporter, ATP-binding and membrane protein); CydC (Transport ATP-binding protein CydC); EAT11381.1 (Hypothetical protein); EAT11382.1 (Hypothetical protein); EAT13797.1 (Hypothetical protein); EAT13798.1 (Putative hemagglutinin/hemolysin-related protein); EAT13799.1 (Hypothetical protein); EAT13800.1 (Putative hemagglutinin/hemolysin-related protein); EAT13801.1 (Putative activator or transporter protein of haemolysin-like protein); EAT13802.1 (Excinuclease ABC subunit B); EAT13803.1 (COG3152 Predicted membrane protein); EAT13804.1 (Hypothetical protein); CysZ (Putative sulfate transport protein CysZ); EAT13808.1 (COG2130 Putative NADP-dependent oxidoreductases); EAT13828.1 (Monoamine oxidase family protein, membrane associated)
Mixed, incl. Secretion by cell, and Hcp1-like superfamily: EAT13247.1 (Hypothetical protein); EAT13248.1 (Probable adhesin); EAT13249.1 (Hemolysin activator protein, HlyB family, putative); EAT13251.1 (Hypothetical protein); EAT13252.1 (Hypothetical protein); EAT13253.1 (Hypothetical protein); EAT13254.1 (Hypothetical protein); TssI (COG3501 Uncharacterized protein conserved in bacteria); EAT13256.1 (Hypothetical protein); EAT13257.1 (Hypothetical protein); EAT13258.1 (Hypothetical protein); EAT13259.1 (Pentapeptide repeat family protein); TssG (COG3520 Uncharacterized protein conserved in bacteria); TssF (COG3519 Uncharacterized protein conserved in bacteria); EAT13262.1 (Hypothetical protein); Hcp (Hcp protein); TssC (COG3516 Uncharacterized protein conserved in bacteria); EAT13265.1 (COG3523 Uncharacterized protein conserved in bacteria); EAT13266.1 (COG3455 Uncharacterized protein conserved in bacteria); TssK (COG3522 Uncharacterized protein conserved in bacteria); TssJ (Lipoprotein, putative); EAT13269.1 (COG3157 Hemolysin-coregulated protein (uncharacterized)); TssC-2 (COG3517 Uncharacterized protein conserved in bacteria); TssB (COG3516 Uncharacterized protein conserved in bacteria); TssA (COG3515 Uncharacterized protein conserved in bacteria); EAT11377.1 (COG1271 Cytochrome bd-type quinol oxidase, subunit 1); CydB (Ubiquinol oxidase subunit II, cyanide insensitive); CydD (ABC transporter, ATP-binding and membrane protein); CydC (Transport ATP-binding protein CydC); EAT11381.1 (Hypothetical protein); EAT11382.1 (Hypothetical protein); EAT13828.1 (Monoamine oxidase family protein, membrane associated)
Secretion by cell, and Hcp1-like superfamily: EAT13252.1 (Hypothetical protein); EAT13253.1 (Hypothetical protein); EAT13254.1 (Hypothetical protein); TssI (COG3501 Uncharacterized protein conserved in bacteria); EAT13256.1 (Hypothetical protein); EAT13257.1 (Hypothetical protein); EAT13258.1 (Hypothetical protein); EAT13259.1 (Pentapeptide repeat family protein); TssG (COG3520 Uncharacterized protein conserved in bacteria); TssF (COG3519 Uncharacterized protein conserved in bacteria); EAT13262.1 (Hypothetical protein); Hcp (Hcp protein); TssC (COG3516 Uncharacterized protein conserved in bacteria); EAT13265.1 (COG3523 Uncharacterized protein conserved in bacteria); EAT13266.1 (COG3455 Uncharacterized protein conserved in bacteria); TssK (COG3522 Uncharacterized protein conserved in bacteria); TssJ (Lipoprotein, putative); EAT13269.1 (COG3157 Hemolysin-coregulated protein (uncharacterized)); TssC-2 (COG3517 Uncharacterized protein conserved in bacteria); TssB (COG3516 Uncharacterized protein conserved in bacteria); TssA (COG3515 Uncharacterized protein conserved in bacteria)
Catalytic activity, acting on DNA, and Prokaryotic transglycosylase, active site: gyrA (DNA gyrase subunit A); lexA (LexA repressor); EAT13335.1 (DNA polymerase III subunit delta); topA (DNA topoisomerase I); uvrC (Excinuclease ABC subunit C); EAT13429.1 (Hypothetical protein); dnaE2 (Putative DNA polymerase III alpha chain); EAT13431.1 (Hypothetical protein); EAT13432.1 (Hypothetical protein); rep (ATP-dependent DNA helicase Rep); EAT11589.1 (Hypothetical protein); mltF (Predicted soluble lytic transglycosylase fused to an ABC-type amino ac); DnaE (COG0587 DNA polymerase III, alpha subunit); EAT12060.1 (COG4681 Uncharacterized protein conserved in bacteria); EAT12236.1 (COG0210 Superfamily I DNA and RNA helicases); EAT10704.1 (Putative binding protein component ofABC transporter); EAT10705.1 (COG0741 Soluble lytic murein transglycosylase and related regulatory p); EAT10706.1 (COG0500 SAM-dependent methyltransferases); rnhA (RNase H); dnaQ (DNA polymerase III, epsilon subunit); EAT10710.1 (Cation/multidrug efflux pump); yacG (Zinc-binding protein); EAT11419.1 (COG1466 DNA polymerase III, delta subunit); RecJ (single-stranded-DNA-specific exonuclease RecJ); recC (Exonuclease V gamma subunit); recB (Exodeoxyribonuclease V beta chain); recD (Exodeoxyribonuclease V alpha chain); EAT12612.1 (Hypothetical protein); EAT12613.1 (COG4807 Uncharacterized protein conserved in bacteria); EAT11230.1 (Hypothetical protein); recX (Regulatory protein RecX); recA (recA protein); mutS (DNA mismatch repair protein MutS); polA (DNA polymerase I); DnaN (DNA polymerase III subunit beta); gyrB (DNA gyrase subunit B); Xni (COG0258 5'-3' exonuclease (including N-terminal domain of PolI)); dinB (DNA polymerase IV); uvrB (Excinuclease ABC subunit B); dnaX (DNA polymerase III subunits gamma and tau); EAT12894.1 (RecQ domain protein); RecN (DNA repair protein RecN); EAT12746.1 (Probable transcriptional regulator); EAT11843.1 (COG0417 DNA polymerase elongation subunit (family B)); EAT11029.1 (Hypothetical protein); EAT11030.1 (COG0847 DNA polymerase III, epsilon subunit and related 3'-5' exonucle); mutM (formamidopyrimidine-DNA glycosylase); UvrD (DNA helicase II); EAT12261.1 (COG2927 DNA polymerase III, chi subunit); mutL (DNA mismatch repair protein); parC (DNA topoisomerase IV subunit A); parE (DNA topoisomerase IV, B subunit); radA (DNA repair protein RadA); EAT12454.1 (Single-strand binding protein); uvrA (Excinuclease ABC, A subunit)
